A KEGG organism pathway
Organism: Galeopterus variegatus (Sunda flying lemur) (Eukaryotes > Animals > Mammals > Dermoptera)
Genes are placed on KEGG's reference pathway by orthology. The organism may not use every step.

[Interactions and regulation (reference wiring, genes placed by orthology)]
  IRAK4 binds MYD88 and IRAK1.
  IRAK1 phosphorylates NFKBIA.
  NFKBIA binds REL.
  FBXW11/BTRC activates NFKBIA by ubiquitination.
  DUOX2/DUOX1 activates Hydrogen peroxide.
  MAP3K4 activates MAP2K3 by phosphorylation.
  MAP2K3 activates MAPK12 group (MAPK12, MAPK11, MAPK13, MAPK14) by phosphorylation.
  MAPK12 group activates ATF2 by phosphorylation.
  UBE2D1 group (UBE2D1, UBE2D3, 103593880 [UBE2D], 103603088 [UBE2D]) binds UBE2V1/103607441 [UBE2V] and BIRC2/BIRC3.
  UBE2V1/103607441 [UBE2V] binds UBE2N.
  BIRC2/BIRC3 binds UBE2N.
  BIRC2/BIRC3 binds CASP8 (ubiquitination).
  CASP8 binds FADD.
  MAP3K7 activates MAP2K7 by phosphorylation.
  MAP3K7 binds TAB2.
  MAP2K7 activates MAPK8 group (MAPK8, MAPK9, 103582610 [JNK], 103603521 [JNK]) by phosphorylation.
  IKBKB activates NFKB1 by phosphorylation.
  103598396 [FAF1] inhibits NFKB1.

[Genes]
  PGLYRP3 (103586378): peptidoglycan recognition protein [K01446]
  PGLYRP4 (103586382): peptidoglycan recognition protein [K01446]
  103593425: peptidoglycan recognition protein [K01446]
  103593435: peptidoglycan recognition protein [K01446]
  PGLYRP1 (103595236): peptidoglycan recognition protein [K01446]
  FADD (103605154): FAS-associated death domain protein [K02373]
  NFKB1 (103597025): nuclear factor NF-kappa-B p105 subunit [K02580]
  FBXW11 (103590184): F-box/WD repeat-containing protein 11 isoform X1 [K03362]
  BTRC (103598080): F-box/WD repeat-containing protein 1A isoform X1 [K03362]
  CASP8 (103597790): caspase-8 [K04398; EC 3.4.22.61]
  TAB2 (103593058): TGF-beta-activated kinase 1 and MAP3K7-binding protein 2 [K04404]
  MAP3K7 (103599396): mitogen-activated protein kinase kinase kinase 7 isoform X1 [K04427; EC 2.7.11.25]
  MAP3K4 (103592019): mitogen-activated protein kinase kinase kinase 4 [K04428; EC 2.7.11.25]
  MAP2K7 (103596394): dual specificity mitogen-activated protein kinase kinase 7 isoform X1 [K04431; EC 2.7.12.2]
  MAP2K3 (103599172): dual specificity mitogen-activated protein kinase kinase 3 [K04432; EC 2.7.12.2]
  103582610: mitogen-activated protein kinase 9-like isoform X1 [K04440; EC 2.7.11.24]
  MAPK8 (103585627): mitogen-activated protein kinase 8 [K04440; EC 2.7.11.24]
  103603521: mitogen-activated protein kinase 10 [K04440; EC 2.7.11.24]
  MAPK9 (103606635): mitogen-activated protein kinase 9 isoform X1 [K04440; EC 2.7.11.24]
  MAPK12 (103587477): mitogen-activated protein kinase 12 isoform X1 [K04441; EC 2.7.11.24]
  MAPK11 (103587478): mitogen-activated protein kinase 11 isoform X1 [K04441; EC 2.7.11.24]
  MAPK13 (103607428): mitogen-activated protein kinase 13 isoform X1 [K04441; EC 2.7.11.24]
  MAPK14 (103607442): mitogen-activated protein kinase 14 isoform X1 [K04441; EC 2.7.11.24]
  JUN (103592390): transcription factor AP-1 [K04448]
  ATF2 (103605275): cyclic AMP-dependent transcription factor ATF-2 isoform X1 [K04450]
  MYD88 (103602129): myeloid differentiation primary response protein MyD88 [K04729]
  IRAK1 (103595100): interleukin-1 receptor-associated kinase 1 [K04730; EC 2.7.11.1]
  IRAK4 (103595699): interleukin-1 receptor-associated kinase 4 [K04733; EC 2.7.11.1]
  NFKBIA (103591436): LOW QUALITY PROTEIN: NF-kappa-B inhibitor alpha [K04734]
  103593880: ubiquitin-conjugating enzyme E2 D2-like [K06689; EC 2.3.2.23]
  UBE2D1 (103596509): ubiquitin-conjugating enzyme E2 D1 isoform X1 [K06689; EC 2.3.2.23]
  UBE2D3 (103597042): ubiquitin-conjugating enzyme E2 D3 isoform X1 [K06689; EC 2.3.2.23]
  103603088: ubiquitin-conjugating enzyme E2 D2-like [K06689; EC 2.3.2.23]
  IKBKB (103589266): inhibitor of nuclear factor kappa-B kinase subunit beta [K07209; EC 2.7.11.10]
  REL (103588459): proto-oncogene c-Rel [K09254]
  ANK2 (103585344): ankyrin-2 [K09255]
  UBE2N (103605324): ubiquitin-conjugating enzyme E2 N [K10580; EC 2.3.2.23]
  UBE2V1 (103589802): ubiquitin-conjugating enzyme E2 variant 1 isoform X1 [K10704]
  103607441: ubiquitin-conjugating enzyme E2 variant 2 [K10704]
  DUOX2 (103599021): dual oxidase 2 [K13411; EC 1.6.3.1, 1.11.1.-]
  DUOX1 (103599027): dual oxidase 1 [K13411; EC 1.6.3.1, 1.11.1.-]
  BIRC2 (103596078): baculoviral IAP repeat-containing protein 2 [K16060]
  BIRC3 (103596079): baculoviral IAP repeat-containing protein 3 [K16060]
  103598396: FAS-associated factor 1 [K20703]

The pathway described above: Toll and Imd signaling pathway - Galeopterus variegatus (Sunda flying lemur)
KEGG pathway gvr04624
Class: Organismal Systems > Immune system
